Dimethylallyl diphosphate biosynthesis in Halogeometricum rufum

Class: Isoprenoid biosynthesis. Proteins placed by automatic annotation (unreviewed entries).

Sub-pathway: dimethylallyl diphosphate from isopentenyl diphosphate
Step 1 of 1: isopentenyl-diphosphate Delta-isomerase (EC 5.3.3.2). Genes: idi (SAMN04487947_2475, A0A1I6HTI3)
  isopentenyl diphosphate = dimethylallyl diphosphate [RHEA:23284]
